Organism: Pseudidiomarina tainanensis. Proteins placed by automatic annotation (unreviewed entries).

Sub-pathway: acetoacetate and fumarate from L-phenylalanine
Step 1 of 6: phenylalanine 4-monooxygenase (EC 1.14.16.1). Genes: SAMN04488070_0609 (A0A1I6GF51), DET45_102221 (A0A317QFX9)
  (6R)-L-erythro-5,6,7,8-tetrahydrobiopterin + L-phenylalanine + O2 = (4aS,6R)-4a-hydroxy-L-erythro-5,6,7,8-tetrahydrobiopterin + L-tyrosine [RHEA:20273]

Pathway: L-phenylalanine degradation (amino-acid degradation) in Pseudidiomarina tainanensis.
